NAD(+) biosynthesis in Hydrogenophaga borbori

Class: Cofactor biosynthesis. Proteins placed by automatic annotation (unreviewed entries).

Sub-pathway: iminoaspartate from L-aspartate (oxidase route)
Step 1 of 1: L-aspartate oxidase (EC 1.4.3.16). Genes: DY262_19945 (A0A372EEF7)
  L-aspartate + O2 = iminosuccinate + H2O2 [RHEA:25876]

Sub-pathway: nicotinate D-ribonucleotide from nicotinate
Step 1 of 1: nicotinate phosphoribosyltransferase (EC 6.3.4.21). Genes: pncB (DY262_11885, A0A372EJG9)
  5-phospho-alpha-D-ribose 1-diphosphate + nicotinate + ATP + H2O = nicotinate beta-D-ribonucleotide + ADP + phosphate + diphosphate [RHEA:36163]

Sub-pathway: quinolinate from L-kynurenine
Step 2 of 3: kynureninase (EC 3.7.1.3). Genes: kynU (DY262_13600, A0A372EII5)
  L-kynurenine + H2O = anthranilate + L-alanine + H(+) [RHEA:16813]
  3-hydroxy-L-kynurenine + H2O = 3-hydroxyanthranilate + L-alanine + H(+) [RHEA:25143]

Sub-pathway: quinolinate from iminoaspartate
Step 1 of 1: quinolinate synthase (EC 2.5.1.72). Genes: nadA (DY262_19090, A0A372EED4)
  iminosuccinate + dihydroxyacetone phosphate = quinolinate + phosphate + 2 H2O + H(+) [RHEA:25888]

Sub-pathway: nicotinate D-ribonucleotide from quinolinate
Step 1 of 1: nicotinate-nucleotide diphosphorylase (carboxylating) (EC 2.4.2.19). Genes: nadC (DY262_19095, A0A372EEF4)
  nicotinate beta-D-ribonucleotide + CO2 + diphosphate = quinolinate + 5-phospho-alpha-D-ribose 1-diphosphate + 2 H(+) [RHEA:12733]

Sub-pathway: deamido-NAD(+) from nicotinate D-ribonucleotide
Step 1 of 1: nicotinate-nucleotide adenylyltransferase (EC 2.7.7.18). Genes: nadD (DY262_01540, A0A372EPI0)
  nicotinate beta-D-ribonucleotide + ATP + H(+) = deamido-NAD(+) + diphosphate [RHEA:22860]

Sub-pathway: NAD(+) from deamido-NAD(+) (L-Gln route)
Step 1 of 1: NAD(+) synthase (glutamine-hydrolyzing) (EC 6.3.5.1). Genes: nadE (DY262_21245, A0A372EDN6)
  deamido-NAD(+) + L-glutamine + ATP + H2O = L-glutamate + AMP + diphosphate + NAD(+) + H(+) [RHEA:24384]

Sub-pathway: NAD(+) from deamido-NAD(+) (ammonia route)
Step 1 of 1: NAD(+) synthase (EC 6.3.1.5). Genes: nadE (DY262_06960, A0A372ELG5)
  deamido-NAD(+) + NH4(+) + ATP = AMP + diphosphate + NAD(+) + H(+) [RHEA:21188]
